Organism: Carica papaya
Source: MapMan bin assignment (PLAZA 5.0)

Mercaptopyruvate sulfurtransferase (1):
Cpa.g.sc34.17

Adenylyltransferase (1):
Cpa.g.sc12.256

TRNA thiouridylase complex (2):
Cpa.g.sc26.233, Cpa.g.sc92.52

MapMan bin: RNA processing > RNA modification > thiolation > CTU1-URM1 pathway
Identifier: 16.5.5.1
Parent bin: RNA processing > RNA modification > thiolation
Child terms with annotated genes: RNA processing > RNA modification > thiolation > CTU1-URM1 pathway > mercaptopyruvate sulfurtransferase (MST/RDH) (1); RNA processing > RNA modification > thiolation > CTU1-URM1 pathway > adenylyltransferase (CNX5) (1); RNA processing > RNA modification > thiolation > CTU1-URM1 pathway > CTU1-CTU2 tRNA thiouridylase complex (2)
